Sulfur relay system - Methylocystis bryophila
KEGG pathway mbry04122
Organism: Methylocystis bryophila (Prokaryotes > Bacteria > Alphaproteobacteria > Methylocystis)
Derived from the reference map by orthology, which does not show that the pathway is active here.
Class: Genetic Information Processing > Folding, sorting and degradation

Ubiquitin and ubiquitin-like proteins (Ubls) are signalling messengers that control many cellular functions, such as cell proliferation, apoptosis, and DNA repair. It is suggested that Ub-protein modification evolved from prokaryotic sulfurtransfer systems. Molybdenum cofactor (Moco) and thiamin are sulfur-containing cofactors whose biosynthesis includes a key sulfur transfer step that uses unique sulfur carrier proteins, MoaD and ThiS. Ubiquitin, MoaD, and ThiS are all structurally related proteins whose C-termini are activated through adenylation by homologous E1-like enzymes. s2T biosynthesis may share similar chemistry with Moco and thiamin synthesis. In Saccharomyces cerevisiae, Urm1 and Uba4 function as part of a ubl protein conjugation system, though they have sequence homology to bacterial sulfur-transfer enzymes and the ability to function in sulfur transfer.

Interactions and regulation (reference wiring, genes placed by orthology):
B1812_05405 [iscS]/B1812_08035 [iscS] activates sseA/B1812_03870 [TST].
B1812_05445 [moaD] binds B1812_04215 [moeB].
B1812_05445 [moaD] activates B1812_10235 [MOCS2B].
B1812_05405 [iscS]/B1812_08035 [iscS] activates B1812_04215 [moeB].

Genes:
B1812_05405: cysteine desulfurase [K04487; EC 2.8.1.7]
B1812_08035: cysteine desulfurase NifS [K04487; EC 2.8.1.7]
B1812_03870: 3-mercaptopyruvate sulfurtransferase [K01011; EC 2.8.1.1, 2.8.1.2]
sseA (B1812_08070): 3-mercaptopyruvate sulfurtransferase [K01011; EC 2.8.1.1, 2.8.1.2]
B1812_06065: tRNA 2-thiouridine(34) synthase MnmA [K00566; EC 2.8.1.13]
B1812_10235: hypothetical protein [K03635; EC 2.8.1.12]
B1812_02020: cyclic pyranopterin phosphate synthase [K03639; EC 4.1.99.22]
B1812_05445: molybdopterin converting factor subunit 1 [K03636]
B1812_04215: adenylyltransferase [K21029; EC 2.7.7.80]
B1812_05455: molybdenum cofactor biosynthesis protein C [K03637; EC 4.6.1.17]
B1812_08660: molybdopterin adenylyltransferase [K03831; EC 2.7.7.75]
B1812_05255: thiamine biosynthesis protein ThiS [K03154]
